Starch and sucrose metabolism in Polynesia massiliensis MS3
Subsystem of AGORA2 Polynesia massiliensis MS3, a genome-scale metabolic model of Polynesia massiliensis MS3, version 2.01. It holds 21 reactions and 47 genes.
Reactions are grouped by the subsystem they have in other AGORA2 strains.

- cellobiose + H2O → 2 D-glucose in the cytoplasm. 1,4-beta-D-Glucan glucohydrolase (EC 3.2.1.21), encoded by Polynesia_massiliensis_MS3.RAST.CDS.6363 or Polynesia_massiliensis_MS3.RAST.CDS.6856 or Polynesia_massiliensis_MS3.RAST.CDS.2179 or Polynesia_massiliensis_MS3.RAST.CDS.1691 or Polynesia_massiliensis_MS3.RAST.CDS.2215 or Polynesia_massiliensis_MS3.RAST.CDS.6652 or Polynesia_massiliensis_MS3.RAST.CDS.1193 or Polynesia_massiliensis_MS3.RAST.CDS.6448 or Polynesia_massiliensis_MS3.RAST.CDS.4136 or Polynesia_massiliensis_MS3.RAST.CDS.7474 or Polynesia_massiliensis_MS3.RAST.CDS.491 or Polynesia_massiliensis_MS3.RAST.CDS.6355 or Polynesia_massiliensis_MS3.RAST.CDS.6153 or Polynesia_massiliensis_MS3.RAST.CDS.3851 or Polynesia_massiliensis_MS3.RAST.CDS.5476 or Polynesia_massiliensis_MS3.RAST.CDS.7146 or Polynesia_massiliensis_MS3.RAST.CDS.6704 or Polynesia_massiliensis_MS3.RAST.CDS.2809 or Polynesia_massiliensis_MS3.RAST.CDS.2009 or Polynesia_massiliensis_MS3.RAST.CDS.2084 or Polynesia_massiliensis_MS3.RAST.CDS.4980 or Polynesia_massiliensis_MS3.RAST.CDS.3137 or Polynesia_massiliensis_MS3.RAST.CDS.3138 or Polynesia_massiliensis_MS3.RAST.CDS.6353 or Polynesia_massiliensis_MS3.RAST.CDS.1220 or Polynesia_massiliensis_MS3.RAST.CDS.6244 or Polynesia_massiliensis_MS3.RAST.CDS.5734 or Polynesia_massiliensis_MS3.RAST.CDS.5243.
- H2O + alpha-Methyl-D-glucoside ⇌ D-glucose + methanol in the cytoplasm. beta-glucosidase (methyl-alpha-D-glucoside) (EC 3.2.1.21), encoded by Polynesia_massiliensis_MS3.RAST.CDS.6363 or Polynesia_massiliensis_MS3.RAST.CDS.2179 or Polynesia_massiliensis_MS3.RAST.CDS.6856 or Polynesia_massiliensis_MS3.RAST.CDS.2215 or Polynesia_massiliensis_MS3.RAST.CDS.1691 or Polynesia_massiliensis_MS3.RAST.CDS.1193 or Polynesia_massiliensis_MS3.RAST.CDS.6652 or Polynesia_massiliensis_MS3.RAST.CDS.4136 or Polynesia_massiliensis_MS3.RAST.CDS.6448 or Polynesia_massiliensis_MS3.RAST.CDS.7474 or Polynesia_massiliensis_MS3.RAST.CDS.491 or Polynesia_massiliensis_MS3.RAST.CDS.6355 or Polynesia_massiliensis_MS3.RAST.CDS.7146 or Polynesia_massiliensis_MS3.RAST.CDS.6153 or Polynesia_massiliensis_MS3.RAST.CDS.5476 or Polynesia_massiliensis_MS3.RAST.CDS.3851 or Polynesia_massiliensis_MS3.RAST.CDS.4980 or Polynesia_massiliensis_MS3.RAST.CDS.2084 or Polynesia_massiliensis_MS3.RAST.CDS.2809 or Polynesia_massiliensis_MS3.RAST.CDS.6704 or Polynesia_massiliensis_MS3.RAST.CDS.2009 or Polynesia_massiliensis_MS3.RAST.CDS.3137 or Polynesia_massiliensis_MS3.RAST.CDS.3138 or Polynesia_massiliensis_MS3.RAST.CDS.6353 or Polynesia_massiliensis_MS3.RAST.CDS.5734 or Polynesia_massiliensis_MS3.RAST.CDS.6244 or Polynesia_massiliensis_MS3.RAST.CDS.1220 or Polynesia_massiliensis_MS3.RAST.CDS.5243.
- H2O + beta-Methylglucoside ⇌ D-glucose + methanol in the cytoplasm. beta-glucosidase (EC 3.2.1.21), encoded by Polynesia_massiliensis_MS3.RAST.CDS.1691 or Polynesia_massiliensis_MS3.RAST.CDS.2215 or Polynesia_massiliensis_MS3.RAST.CDS.6856 or Polynesia_massiliensis_MS3.RAST.CDS.2179 or Polynesia_massiliensis_MS3.RAST.CDS.6363 or Polynesia_massiliensis_MS3.RAST.CDS.491 or Polynesia_massiliensis_MS3.RAST.CDS.7474 or Polynesia_massiliensis_MS3.RAST.CDS.6448 or Polynesia_massiliensis_MS3.RAST.CDS.4136 or Polynesia_massiliensis_MS3.RAST.CDS.6652 or Polynesia_massiliensis_MS3.RAST.CDS.1193 or Polynesia_massiliensis_MS3.RAST.CDS.3137 or Polynesia_massiliensis_MS3.RAST.CDS.2809 or Polynesia_massiliensis_MS3.RAST.CDS.6704 or Polynesia_massiliensis_MS3.RAST.CDS.2009 or Polynesia_massiliensis_MS3.RAST.CDS.4980 or Polynesia_massiliensis_MS3.RAST.CDS.2084 or Polynesia_massiliensis_MS3.RAST.CDS.3851 or Polynesia_massiliensis_MS3.RAST.CDS.6153 or Polynesia_massiliensis_MS3.RAST.CDS.5476 or Polynesia_massiliensis_MS3.RAST.CDS.7146 or Polynesia_massiliensis_MS3.RAST.CDS.6355 or Polynesia_massiliensis_MS3.RAST.CDS.5243 or Polynesia_massiliensis_MS3.RAST.CDS.1220 or Polynesia_massiliensis_MS3.RAST.CDS.6244 or Polynesia_massiliensis_MS3.RAST.CDS.5734 or Polynesia_massiliensis_MS3.RAST.CDS.6353 or Polynesia_massiliensis_MS3.RAST.CDS.3138.
- Dextrin + 5 H2O → 6 D-glucose in the cytoplasm. Maltodextrin glucosidase (dextrin) (EC 3.2.1.20), encoded by Polynesia_massiliensis_MS3.RAST.CDS.3012 or Polynesia_massiliensis_MS3.RAST.CDS.3061.
- H2O + Sucrose 6-phosphate → D-Fructose + D-Glucose 6-phosphate in the cytoplasm. beta-fructofuranosidase (EC 3.2.1.26), encoded by Polynesia_massiliensis_MS3.RAST.CDS.3798 or Polynesia_massiliensis_MS3.RAST.CDS.4734 or Polynesia_massiliensis_MS3.RAST.CDS.595 or Polynesia_massiliensis_MS3.RAST.CDS.2720.
- ADP alpha-D-glucoside(2-) → ADP + Glycogen + H+ in the cytoplasm. glycogen synthase (ADPGlc) (EC 2.4.1.21), encoded by Polynesia_massiliensis_MS3.RAST.CDS.7191.
- Glycogen + phosphate → D-Glucose 1-phosphate in the cytoplasm. glycogen phosphorylase, encoded by Polynesia_massiliensis_MS3.RAST.CDS.6426 or Polynesia_massiliensis_MS3.RAST.CDS.434.
- H2O + Isomaltose, Brachiose → 2 D-glucose in the cytoplasm. Isomaltose 6-alpha-D-glucanohydrolase (EC 3.2.1.10), encoded by Polynesia_massiliensis_MS3.RAST.CDS.3061 or Polynesia_massiliensis_MS3.RAST.CDS.3012.
- H2O + alpha,alpha-Trehalose 6-phosphate → D-Glucose 6-phosphate + D-glucose in the cytoplasm. trehalose-6-phosphate hydrolase (EC 3.2.1.93), encoded by Polynesia_massiliensis_MS3.RAST.CDS.5478.
- H2O + Trehalose → 2 D-glucose in the cytoplasm. Alpha, Alpha-Trehalase (EC 3.2.1.28), encoded by Polynesia_massiliensis_MS3.RAST.CDS.5053 or Polynesia_massiliensis_MS3.RAST.CDS.4233.
- Maltose + maltotriose → D-glucose + Maltotetraose in the cytoplasm. Amylomaltase (maltotriose) (EC 2.4.1.25), encoded by Polynesia_massiliensis_MS3.RAST.CDS.435.
- Maltose + Maltotetraose → D-glucose + maltopentaose in the cytoplasm. Amylomaltase (maltotetraose) (EC 2.4.1.25), encoded by Polynesia_massiliensis_MS3.RAST.CDS.435.
- Maltose + maltopentaose → D-glucose + Maltohexaose in the cytoplasm. Amylomaltase (maltopentaose) (EC 2.4.1.25), encoded by Polynesia_massiliensis_MS3.RAST.CDS.435.
- Maltose + Maltohexaose → D-glucose + maltoheptaose in the cytoplasm. Amylomaltase (maltohexaose) (EC 2.4.1.25), encoded by Polynesia_massiliensis_MS3.RAST.CDS.435.
- H2O + maltoheptaose → D-glucose + Maltohexaose in the cytoplasm. Maltodextrin glucosidase (maltoheptaose) (EC 3.2.1.1), encoded by Polynesia_massiliensis_MS3.RAST.CDS.3061 or Polynesia_massiliensis_MS3.RAST.CDS.3012.
- H2O + Maltohexaose → D-glucose + maltopentaose in the cytoplasm. Maltodextrin glucosidase (maltohexaose) (EC 3.2.1.1), encoded by Polynesia_massiliensis_MS3.RAST.CDS.3061 or Polynesia_massiliensis_MS3.RAST.CDS.3012.
- H2O + maltopentaose → D-glucose + Maltotetraose in the cytoplasm. Maltodextrin glucosidase (maltopentaose) (EC 3.2.1.1), encoded by Polynesia_massiliensis_MS3.RAST.CDS.3012 or Polynesia_massiliensis_MS3.RAST.CDS.3061.
- H2O + Maltotetraose → D-glucose + maltotriose in the cytoplasm. Maltodextrin glucosidase (maltotetraose) (EC 3.2.1.1), encoded by Polynesia_massiliensis_MS3.RAST.CDS.3012 or Polynesia_massiliensis_MS3.RAST.CDS.3061.
- H2O + maltotriose → D-glucose + Maltose in the cytoplasm. Maltodextrin Glucosidase (Maltotriose) (EC 3.2.1.20), encoded by Polynesia_massiliensis_MS3.RAST.CDS.3061 or Polynesia_massiliensis_MS3.RAST.CDS.3012.
- H2O + Maltose → 2 D-glucose in the cytoplasm. Alpha-Glucosidase (EC 3.2.1.20), encoded by Polynesia_massiliensis_MS3.RAST.CDS.3061 or Polynesia_massiliensis_MS3.RAST.CDS.3012 or Polynesia_massiliensis_MS3.RAST.CDS.4529 or Polynesia_massiliensis_MS3.RAST.CDS.2343 or Polynesia_massiliensis_MS3.RAST.CDS.2694 or Polynesia_massiliensis_MS3.RAST.CDS.2314 or Polynesia_massiliensis_MS3.RAST.CDS.1827.
- Acetyl-CoA + Maltose ⇌ Acetyl-maltose + CoA in the cytoplasm. maltose O-acetyltransferase (EC 2.3.1.79), encoded by Polynesia_massiliensis_MS3.RAST.CDS.5801.